Organism: Candidatus Hamiltonella defensa Bemisia tabaci MEAM1, genome GCF_002285855.1 (Gammaproteobacteria); 5 of 12 orthologous groups of one pathway present.

- RlmE, 23S rRNA U2552 (ribose-2'-O)-methylase RlmE/FtsJ (COG0293; EC 2.1.1.166): BA171_RS02200 (WP_029588995.1, 208 aa)
  uridine(2552) in 23S rRNA + S-adenosyl-L-methionine = 2'-O-methyluridine(2552) in 23S rRNA + S-adenosyl-L-homocysteine + H(+)
- RlmK, 23S rRNA G2069 N7-methylase RlmK or C1962 C5-methylase RlmI (COG1092; EC 2.1.1.264): BA171_RS07380 (WP_046493649.1, 715 aa)
  guanosine(2069) in 23S rRNA + S-adenosyl-L-methionine = N(2)-methylguanosine(2069) in 23S rRNA + S-adenosyl-L-homocysteine + H(+)
- RlmL, 23S rRNA G2445 N2-methylase RlmL (COG0116; EC 2.1.1.173): BA171_RS07380 (WP_046493649.1, 715 aa)
  guanosine(2445) in 23S rRNA + S-adenosyl-L-methionine = N(2)-methylguanosine(2445) in 23S rRNA + S-adenosyl-L-homocysteine + H(+)
- RlmN, 23S rRNA A2503 and tRNA A37 adenine C2-methylase RlmN (COG0820; EC 2.1.1.192): BA171_RS00280 (WP_016857528.1, 393 aa)
  (1) adenosine(2503) in 23S rRNA + 2 reduced [2Fe-2S]-[ferredoxin] + 2 S-adenosyl-L-methionine = 2-methyladenosine(2503) in 23S rRNA + 5'-deoxyadenosine + L-methionine + 2 oxidized [2Fe-2S]-[ferredoxin] + S-adenosyl-L-homocysteine. (2) adenosine(37) in tRNA + 2 reduced [2Fe-2S]-[ferredoxin] + 2 S-adenosyl-L-methionine = 2-methyladenosine(37) in tRNA + 5'-deoxyadenosine + L-methionine + 2 oxidized [2Fe-2S]-[ferredoxin] + S-adenosyl-L-homocysteine
- RluA, 23S rRNA- or tRNA-specific pseudouridine synthase RluA (COG0564; EC 5.4.99.28;EC 5.4.99.29): BA171_RS04965 (WP_029589097.1, 316 aa), BA171_RS05435 (WP_016857743.1, 325 aa)
  uridine(32) in tRNA = pseudouridine(32) in tRNA; uridine(746) in 23S rRNA = pseudouridine(746) in 23S rRNA
Not found in this genome: RlmF (COG3129), RlmH (COG1576), RlmJ (COG2961), RlmM (COG2933), RlhA (COG0826), MrnC (COG1939), YhaM (COG3481)

Pathway or system: 23S rRNA modification.
